Vitamin B6 metabolism - Euzebyella marina
KEGG pathway emar00750
Organism: Euzebyella marina (Prokaryotes > Bacteria > Bacteroidota > Euzebyella)
Projected from a reference pathway through KEGG orthologs, so not all of it need apply to this organism.
Class: Metabolism > Metabolism of cofactors and vitamins

Reactions:
  2-Oxo-3-hydroxy-4-phosphobutanoate <=> O-Phospho-4-hydroxy-L-threonine. O-Phospho-4-hydroxy-L-threonine + 2-Oxoglutarate <=> 2-Oxo-3-hydroxy-4-phosphobutanoate + L-Glutamate (R05085, EC 2.6.1.52). Catalysed by phosphoserine aminotransferase: D1013_11705.
  3-Amino-2-oxopropyl phosphate => Pyridoxine phosphate. 3-Amino-2-oxopropyl phosphate + 1-Deoxy-D-xylulose 5-phosphate <=> Pyridoxine phosphate + Orthophosphate + 2 H2O (R05838, EC 2.6.99.2). Catalysed by pyridoxine 5-phosphate synthase: D1013_17505.
  Pyridoxine phosphate => Pyridoxal phosphate. Pyridoxine phosphate + Oxygen <=> Hydrogen peroxide + Pyridoxal phosphate (R00278, EC 1.4.3.5). Catalysed by pyridoxamine 5'-phosphate oxidase: D1013_06780, pdxH (D1013_07150).
  O-Phospho-4-hydroxy-L-threonine => 4-Hydroxy-L-threonine. O-Phospho-4-hydroxy-L-threonine + H2O <=> 4-Hydroxy-L-threonine + Orthophosphate (R05086, EC 4.2.3.1). Catalysed by threonine synthase: D1013_08140, D1013_00725.
  Pyridoxine <=> Pyridoxal. Pyridoxine + Oxygen <=> Pyridoxal + Hydrogen peroxide (R01711, EC 1.4.3.5). Catalysed by pyridoxamine 5'-phosphate oxidase: D1013_06780, pdxH.
  Pyridoxamine phosphate => Pyridoxal phosphate. Pyridoxamine phosphate + H2O + Oxygen <=> Pyridoxal phosphate + Ammonia + Hydrogen peroxide (R00277, EC 1.4.3.5). Catalysed by pyridoxamine 5'-phosphate oxidase: D1013_06780, pdxH.
  Pyridoxamine <=> Pyridoxal. Pyridoxamine + H2O + Oxygen <=> Pyridoxal + Ammonia + Hydrogen peroxide (R01710, EC 1.4.3.5). Catalysed by pyridoxamine 5'-phosphate oxidase: D1013_06780, pdxH.
